One subsystem of EMBL GEMs Cystobacter fuscus DSM 2262, a genome-scale metabolic model of Cystobacter fuscus DSM 2262: 4 reactions and 3 genes.
The model file names no subsystems; reactions are grouped by the subsystem or pathway that their identifiers have in BiGG, VMH, KEGG or MetaCyc, so a group may be only a fragment of its pathway.

1. 5 carboxymethyl 2 hydroxymuconate delta isomerase, EC 5.3.3.10
   5-Carboxymethyl-2-hydroxymuconate → 5-Carboxy-2-oxohept-3-enedioate  (cytosol)

2. 5 carboxy 2 oxohept 3 enedioate decarboxylation
   H+ + 5-Carboxy-2-oxohept-3-enedioate → CO2 + 2-Hydroxyhepta-2-4-dienedioate  (cytosol)
   Genes: WP_002620870.1

3. 4 hydroxyphenylacetate 3 monooxygenase nadh, EC 1.14.14.9
   H+ + NADH + O2 + 4-Hydroxyphenylacetate → H2O + NAD+ + 3-4-Dihydroxyphenylacetate  (cytosol)
   Genes: WP_002627047.1

4. 3 4 dihydroxyphenylacetate 2 3 dioxygenase, EC 1.13.11.15
   O2 + 3-4-Dihydroxyphenylacetate → H+ + 2-Hydroxy-5-carboxymethylmuconate-Semialdehyde  (cytosol)
   Genes: WP_002621019.1

Subsystem: 4 hydroxyphenylacetate catabolism